# Lysosome - Cronobacter malonaticus LMG 23826
KEGG pathway cmj04142
Organism: Cronobacter malonaticus LMG 23826 (Prokaryotes > Bacteria > Enterobacteria > Cronobacter)
The steps and any description are KEGG's general ones. This genome's genes are matched to them by orthology.
Class: Cellular Processes > Transport and catabolism

[Genes]
- AFK66_013730: beta-N-acetylhexosaminidase [K12373; EC 3.2.1.52]
- AFK66_009665: glycoside hydrolase [K01192; EC 3.2.1.25]
